A KEGG organism pathway
Organism: Chloroflexus aurantiacus (Prokaryotes > Bacteria > Chloroflexota > Chloroflexus)
Projected from a reference pathway through KEGG orthologs, so not all of it need apply to this organism.

## Reactions
- Propanoyl-CoA <=> Propenoyl-CoA. Electron-transferring flavoprotein + Propanoyl-CoA <=> Reduced electron-transferring flavoprotein + Propenoyl-CoA (R04432, EC 1.3.8.1). Catalysed by butyryl-CoA dehydrogenase: Caur_3163.
- Propenoyl-CoA <=> 3-Hydroxypropionyl-CoA. 3-Hydroxypropionyl-CoA <=> Propenoyl-CoA + H2O (R03045, EC 4.2.1.17). Catalysed by enoyl-CoA hydratase: Caur_0101.
- beta-Alanine <=> 3-Oxopropanoate. beta-Alanine + 2-Oxoglutarate <=> 3-Oxopropanoate + L-Glutamate (R00908, EC 2.6.1.19). Catalysed by 4-aminobutyrate aminotransferase: Caur_1718; 4-aminobutyrate aminotransferase / (S)-3-amino-2-methylpropionate transaminase / 5-aminovalerate transaminase: Caur_3362.
- beta-Alanine => Pantothenate. ATP + (R)-Pantoate + beta-Alanine <=> AMP + Diphosphate + Pantothenate (R02473, EC 6.3.2.1). Catalysed by pantoate--beta-alanine ligase: Caur_2207.

This pathway is beta-Alanine metabolism - Chloroflexus aurantiacus.
KEGG pathway cau00410
Class: Metabolism > Metabolism of other amino acids
